Folate transport and metabolism - Mesoterricola sediminis
KEGG pathway msea04981
Organism: Mesoterricola sediminis (Prokaryotes > Bacteria > Acidobacteriota > Mesoterricola)
Genes are placed on KEGG's reference pathway by orthology. The organism may not use every step.
Class: Organismal Systems > Digestive system

Genes:
* METESE_14480: 5-formyltetrahydrofolate cyclo-ligase [K01934; EC 6.3.3.2]
* glyA (METESE_00090): serine hydroxymethyltransferase [K00600; EC 2.1.2.1]
* metH (METESE_02140): 5-methyltetrahydrofolate--homocysteine methyltransferase [K00548; EC 2.1.1.13]
